Organism: Glycine max
Source: MapMan bin assignment (MapMan store resource 533)

Genes assigned to this bin (6):
- GOLS (galactinol synthase)
- LOC100804007 (galactinol synthase 2)
- LOC100809287 (galactinol synthase 1)
- LOC100819991 (galactinol synthase 1)
- LOC100800249 (galactinol synthase 2)
- LOC100792129 (galactinol synthase 2)

MapMan bin: Carbohydrate metabolism > oligosaccharide metabolism > galactinol synthase
Identifier: 3.4.1
Parent bin: Carbohydrate metabolism > oligosaccharide metabolism
